# Valine, leucine and isoleucine biosynthesis - Colletotrichum higginsianum
KEGG pathway chig00290
Organism: Colletotrichum higginsianum (Eukaryotes > Fungi > Ascomycetes > Sordariomycetes)
Derived from the reference map by orthology, which does not show that the pathway is active here.
Class: Metabolism > Amino acid metabolism

## Valine/isoleucine biosynthesis, pyruvate => valine / 2-oxobutanoate => isoleucine (module M00019, complete in this genome)
1) Pyruvate => (S)-2-Acetolactate. (S)-2-Acetolactate + CO2 <=> 2 Pyruvate (R00226, EC 2.2.1.6). Catalysed by acetolactate synthase I/II/III large subunit: CH63R_11471; acetolactate synthase I/III small subunit: CH63R_10105.
2) (S)-2-Acetolactate <=> 3-Hydroxy-3-methyl-2-oxobutanoic acid (R05071, EC 1.1.1.86). Catalysed by ketol-acid reductoisomerase: CH63R_09270.
3) 3-Hydroxy-3-methyl-2-oxobutanoic acid <=> (R)-2,3-Dihydroxy-3-methylbutanoate. (R)-2,3-Dihydroxy-3-methylbutanoate + NADP+ <=> 3-Hydroxy-3-methyl-2-oxobutanoic acid + NADPH + H+ (R04440, EC 1.1.1.86). Catalysed by ketol-acid reductoisomerase: CH63R_09270.
* Alternative to steps 2-3: (S)-2-Acetolactate => (R)-2,3-Dihydroxy-3-methylbutanoate. (R)-2,3-Dihydroxy-3-methylbutanoate + NADP+ <=> (S)-2-Acetolactate + NADPH + H+ (R04439, EC 1.1.1.86). Catalysed by ketol-acid reductoisomerase: CH63R_09270.
4) (R)-2,3-Dihydroxy-3-methylbutanoate => 3-Methyl-2-oxobutanoic acid. (R)-2,3-Dihydroxy-3-methylbutanoate <=> 3-Methyl-2-oxobutanoic acid + H2O (R04441, EC 4.2.1.9). Catalysed by dihydroxy-acid dehydratase: CH63R_01836, CH63R_13103.
5) 3-Methyl-2-oxobutanoic acid => L-Valine. L-Valine + 2-Oxoglutarate <=> 3-Methyl-2-oxobutanoic acid + L-Glutamate (R01214, EC 2.6.1.42). Catalysed by branched-chain amino acid aminotransferase: CH63R_08074, CH63R_08517, CH63R_09531, CH63R_09767, CH63R_11132, CH63R_14083.
6) New starting compound: 2-Oxobutanoate => (S)-2-Aceto-2-hydroxybutanoate. Pyruvate + 2-Oxobutanoate <=> (S)-2-Aceto-2-hydroxybutanoate + CO2 (R08648, EC 2.2.1.6). Catalysed by acetolactate synthase I/II/III large subunit: CH63R_11471; acetolactate synthase I/III small subunit: CH63R_10105.
7) (S)-2-Aceto-2-hydroxybutanoate <=> (R)-3-Hydroxy-3-methyl-2-oxopentanoate (R05069, EC 1.1.1.86). Catalysed by ketol-acid reductoisomerase: CH63R_09270.
8) (R)-3-Hydroxy-3-methyl-2-oxopentanoate <=> (R)-2,3-Dihydroxy-3-methylpentanoate. (R)-2,3-Dihydroxy-3-methylpentanoate + NADP+ <=> (R)-3-Hydroxy-3-methyl-2-oxopentanoate + NADPH + H+ (R05068, EC 1.1.1.86). Catalysed by ketol-acid reductoisomerase: CH63R_09270.
9) (R)-2,3-Dihydroxy-3-methylpentanoate => (S)-3-Methyl-2-oxopentanoic acid. (R)-2,3-Dihydroxy-3-methylpentanoate <=> (S)-3-Methyl-2-oxopentanoic acid + H2O (R05070, EC 4.2.1.9). Catalysed by dihydroxy-acid dehydratase: CH63R_01836, CH63R_13103.
10) (S)-3-Methyl-2-oxopentanoic acid => L-Isoleucine. L-Isoleucine + 2-Oxoglutarate <=> (S)-3-Methyl-2-oxopentanoic acid + L-Glutamate (R02199, EC 2.6.1.42). Catalysed by branched-chain amino acid aminotransferase: CH63R_08074, CH63R_08517, CH63R_09531, CH63R_09767, CH63R_11132, CH63R_14083.

## Leucine biosynthesis, 2-oxoisovalerate => 2-oxoisocaproate (module M00432, complete in this genome)
1) 3-Methyl-2-oxobutanoic acid + Acetyl-CoA => alpha-Isopropylmalate. alpha-Isopropylmalate + CoA <=> Acetyl-CoA + 3-Methyl-2-oxobutanoic acid + H2O (R01213, EC 2.3.3.13). Catalysed by 2-isopropylmalate synthase: CH63R_01221, CH63R_09532.
2) alpha-Isopropylmalate <=> (2R,3S)-3-Isopropylmalate. alpha-Isopropylmalate <=> 2-Isopropylmaleate + H2O (R03968, EC 4.2.1.33). Catalysed by 3-isopropylmalate dehydratase: CH63R_07860. Then: (2R,3S)-3-Isopropylmalate <=> 2-Isopropylmaleate + H2O (R04001, EC 4.2.1.33). Catalysed by 3-isopropylmalate dehydratase: CH63R_07860.
3) (2R,3S)-3-Isopropylmalate => 4-Methyl-2-oxopentanoate. (2R,3S)-3-Isopropylmalate + NAD+ <=> (2S)-2-Isopropyl-3-oxosuccinate + NADH + H+ (R04426, EC 1.1.1.85). Catalysed by 3-isopropylmalate dehydrogenase: CH63R_02735, CH63R_09534. Then: 4-Methyl-2-oxopentanoate + CO2 <=> (2S)-2-Isopropyl-3-oxosuccinate (R01652). Non-enzymatic.

## Further reactions
* L-Threonine => 2-Oxobutanoate. L-Threonine <=> 2-Oxobutanoate + Ammonia (R00996, EC 4.3.1.19). Catalysed by threonine dehydratase: CH63R_06194, CH63R_09290.
* D-erythro-3-Methylmalate => 2-Oxobutanoate. 2-Oxobutanoate + CO2 + NADH + H+ <=> D-erythro-3-Methylmalate + NAD+ (R00994, EC 1.1.1.85). Catalysed by 3-isopropylmalate dehydrogenase: CH63R_02735, CH63R_09534.
* L-Leucine <=> 4-Methyl-2-oxopentanoate. L-Leucine + 2-Oxoglutarate <=> 4-Methyl-2-oxopentanoate + L-Glutamate (R01090, EC 2.6.1.42). Catalysed by branched-chain amino acid aminotransferase: CH63R_08074, CH63R_08517, CH63R_09531, CH63R_09767, CH63R_11132, CH63R_14083.

## Compounds on the reference map, across all species
Pyruvate; Acetyl-CoA; 2-Oxobutanoate; L-Leucine; 3-Methyl-2-oxobutanoic acid; L-Valine; L-Threonine; 4-Methyl-2-oxopentanoate; L-Isoleucine; (S)-3-Methyl-2-oxopentanoic acid; 2-Methylmaleate; alpha-Isopropylmalate; (R)-2-Methylmalate; 2-Isopropylmaleate; 3-Hydroxy-3-methyl-2-oxobutanoic acid; (2S)-2-Isopropyl-3-oxosuccinate; (R)-2,3-Dihydroxy-3-methylbutanoate; (2R,3S)-3-Isopropylmalate; (S)-2-Aceto-2-hydroxybutanoate; (R)-2,3-Dihydroxy-3-methylpentanoate; (S)-2-Acetolactate; D-erythro-3-Methylmalate; (R)-3-Hydroxy-3-methyl-2-oxopentanoate

## Modules complete in this genome
* Valine/isoleucine biosynthesis, pyruvate => valine / 2-oxobutanoate => isoleucine (M00019)
* Isoleucine biosynthesis, threonine => 2-oxobutanoate => isoleucine (M00570)
* Leucine biosynthesis, 2-oxoisovalerate => 2-oxoisocaproate (M00432)

## Related pathways
* Glycine, serine and threonine metabolism; Valine, leucine and isoleucine degradation; Pyruvate metabolism
